Transport, periplasmatic in Odoribacter splanchnicus ERR2230125
Subsystem of AGORA2 Odoribacter splanchnicus ERR2230125, a genome-scale metabolic model of Odoribacter splanchnicus ERR2230125, version 2.01. It holds 192 reactions.
Reactions are grouped by the subsystem they have in other AGORA2 strains.

1. 1,2-Diacyl-sn-glycerol (dioctadecanoyl, n-C18:0) diffusion extracellular to periplasm
   1,2-Diacyl-sn-glycerol (dioctadecanoyl, n-C18:0) [extracellular] <-> 1,2-Diacyl-sn-glycerol (dioctadecanoyl, n-C18:0) [periplasm]

2. 1,2 diacylglycerol transport (extracellular to cytoplasm, n-C18:0), periplasmatic
   1,2-Diacyl-sn-glycerol (dioctadecanoyl, n-C18:0) [periplasm] -> 1,2-Diacyl-sn-glycerol (dioctadecanoyl, n-C18:0) [cytoplasm]

3. meso-2,6-Diaminoheptanedioate diffusion extracellular to periplasm
   meso-2,6-Diaminoheptanedioate [extracellular] <-> meso-2,6-Diaminoheptanedioate [periplasm]

4. M-diaminopimelic acid ABC transport, periplasmatic
   meso-2,6-Diaminoheptanedioate [periplasm] + ATP [cytoplasm] + H2O [cytoplasm] -> meso-2,6-Diaminoheptanedioate [cytoplasm] + ADP [cytoplasm] + H+ [cytoplasm] + phosphate [cytoplasm]

5. 4-Aminobutanoate diffusion extracellular to periplasm
   4-Aminobutanoate [extracellular] <-> 4-Aminobutanoate [periplasm]

6. 4-aminobutyrate reversible transport in via proton symport, irreversible, periplasmatic
   4-Aminobutanoate [periplasm] + H+ [periplasm] -> 4-Aminobutanoate [cytoplasm] + H+ [cytoplasm]

7. 4-aminobutyrate/glutamate antiport, periplasmatic
   4-Aminobutanoate [cytoplasm] + L-glutamate [periplasm] <-> 4-Aminobutanoate [periplasm] + L-glutamate [cytoplasm]

8. acetate diffusion extracellular to periplasm
   Acetate [extracellular] <-> Acetate [periplasm]

9. acetate transporter, periplasmatic
   Acetate [periplasm] <-> Acetate [cytoplasm]

10. Adenosylcobalamin diffusion extracellular to periplasm
   Adenosylcobalamin [extracellular] <-> Adenosylcobalamin [periplasm]

11. Adenosylcobalamin transport via ABC system, periplasmatic
   Adenosylcobalamin [periplasm] + ATP [cytoplasm] + H2O [cytoplasm] -> Adenosylcobalamin [cytoplasm] + ADP [cytoplasm] + H+ [cytoplasm] + phosphate [cytoplasm]

12. L-alanyl-L-aspartate diffusion extracellular to periplasm
   L-alanyl-L-aspartate [extracellular] <-> L-alanyl-L-aspartate [periplasm]

13. L-alanyl-L-aspartate transport via ABC system, periplasmatic
   L-alanyl-L-aspartate [periplasm] + ATP [cytoplasm] + H2O [cytoplasm] -> ADP [cytoplasm] + L-alanyl-L-aspartate [cytoplasm] + H+ [cytoplasm] + phosphate [cytoplasm]

14. L-alanyl-L-glutamine diffusion extracellular to periplasm
   L-alanyl-L-glutamine [extracellular] <-> L-alanyl-L-glutamine [periplasm]

15. L-alanyl-L-glutamine transport via ABC system, periplasmatic
   L-alanyl-L-glutamine [periplasm] + ATP [cytoplasm] + H2O [cytoplasm] -> ADP [cytoplasm] + L-alanyl-L-glutamine [cytoplasm] + H+ [cytoplasm] + phosphate [cytoplasm]

16. L-alanyl-L-glutamate diffusion extracellular to periplasm
   L-alanyl-L-glutamate [extracellular] <-> L-alanyl-L-glutamate [periplasm]

17. L-alanyl-L-glutamate transport via ABC system, periplasmatic
   L-alanyl-L-glutamate [periplasm] + ATP [cytoplasm] + H2O [cytoplasm] -> ADP [cytoplasm] + L-alanyl-L-glutamate [cytoplasm] + H+ [cytoplasm] + phosphate [cytoplasm]

18. L-alanylglycine diffusion extracellular to periplasm
   L-alanylglycine [extracellular] <-> L-alanylglycine [periplasm]

19. L-alanylglycine transport via ABC system, periplasmatic
   L-alanylglycine [periplasm] + ATP [cytoplasm] + H2O [cytoplasm] -> ADP [cytoplasm] + L-alanylglycine [cytoplasm] + H+ [cytoplasm] + phosphate [cytoplasm]

20. L-alanyl-L-histidine diffusion extracellular to periplasm
   L-alanyl-L-histidine [extracellular] <-> L-alanyl-L-histidine [periplasm]

21. L-alanyl-L-histidine transport via ABC system, periplasmatic
   L-alanyl-L-histidine [periplasm] + ATP [cytoplasm] + H2O [cytoplasm] -> ADP [cytoplasm] + L-alanyl-L-histidine [cytoplasm] + H+ [cytoplasm] + phosphate [cytoplasm]

22. L-alanyl-L-leucine diffusion extracellular to periplasm
   L-alanyl-L-leucine [extracellular] <-> L-alanyl-L-leucine [periplasm]

23. L-alanyl-L-leucine transport via ABC system, periplasmatic
   L-alanyl-L-leucine [periplasm] + ATP [cytoplasm] + H2O [cytoplasm] -> ADP [cytoplasm] + L-alanyl-L-leucine [cytoplasm] + H+ [cytoplasm] + phosphate [cytoplasm]

24. L-alanyl-L-threonine diffusion extracellular to periplasm
   L-alanyl-L-threonine [extracellular] <-> L-alanyl-L-threonine [periplasm]

25. L-alanyl-L-threonine transport via ABC system, periplasmatic
   L-alanyl-L-threonine [periplasm] + ATP [cytoplasm] + H2O [cytoplasm] -> ADP [cytoplasm] + L-alanyl-L-threonine [cytoplasm] + H+ [cytoplasm] + phosphate [cytoplasm]

26. D-alanine diffusion extracellular to periplasm
   D-alanine [extracellular] <-> D-alanine [periplasm]

27. D-Alanine Transport via Proton Symport, periplasmatic
   D-alanine [periplasm] + H+ [periplasm] <-> D-alanine [cytoplasm] + H+ [cytoplasm]

28. L-alanine diffusion extracellular to periplasm
   L-alanine [extracellular] <-> L-alanine [periplasm]

29. L-Alanine Reversible Transport via Proton Symport, periplasmatic
   L-alanine [periplasm] + H+ [periplasm] <-> L-alanine [cytoplasm] + H+ [cytoplasm]

30. Arabinotriose diffusion extracellular to periplasm
   Arabinotriose [extracellular] <-> Arabinotriose [periplasm]

31. L-arabinose diffusion extracellular to periplasm
   L-arabinose [extracellular] <-> L-arabinose [periplasm]

32. L-arabinose transport via ABC system, periplasmatic, EC 3.6.3.17
   L-arabinose [periplasm] + ATP [cytoplasm] + H2O [cytoplasm] -> ADP [cytoplasm] + L-arabinose [cytoplasm] + H+ [cytoplasm] + phosphate [cytoplasm]

33. butyrate diffusion extracellular to periplasm
   Butyrate [extracellular] <-> Butyrate [periplasm]

34. Butyrate Transport via Proton Symport, Reversible, periplasmatic
   Butyrate [periplasm] + H+ [periplasm] <-> Butyrate [cytoplasm] + H+ [cytoplasm]

35. calcium(2+) diffusion extracellular to periplasm, EC 3.6.3.8
   calcium(2+) [extracellular] <-> calcium(2+) [periplasm]

36. Calcium transport via proton antiport, irreversible, periplasmatic
   calcium(2+) [periplasm] + H+ [cytoplasm] -> calcium(2+) [cytoplasm] + H+ [periplasm]

37. Cob(I)alamin diffusion extracellular to periplasm
   Cob(I)alamin [extracellular] <-> Cob(I)alamin [periplasm]

38. Cob(1)alamin transport via ABC system, periplasmatic, EC 3.6.3.33
   ATP [cytoplasm] + Cob(I)alamin [periplasm] + H2O [cytoplasm] -> ADP [cytoplasm] + Cob(I)alamin [cytoplasm] + H+ [cytoplasm] + phosphate [cytoplasm]

39. Cob(II)alamin diffusion extracellular to periplasm
   Cob(II)alamin [extracellular] <-> Cob(II)alamin [periplasm]

40. Cob(II)alamin transport via ABC system, periplasmatic
   ATP [cytoplasm] + Cob(II)alamin [periplasm] + H2O [cytoplasm] -> ADP [cytoplasm] + Cob(II)alamin [cytoplasm] + H+ [cytoplasm] + phosphate [cytoplasm]

41. cadmium transport out via ABC system, periplasmatic
   ATP [cytoplasm] + Cadmium [cytoplasm] + H2O [cytoplasm] -> ADP [cytoplasm] + Cadmium [periplasm] + H+ [cytoplasm] + phosphate [cytoplasm]

42. cadmium transport out via antiport, reversible, periplasmatic
   Cadmium [cytoplasm] + H+ [periplasm] + potassium [periplasm] <-> Cadmium [periplasm] + H+ [cytoplasm] + potassium [cytoplasm]

43. Cadmium diffusion extracellular to periplasm
   Cadmium [extracellular] <-> Cadmium [periplasm]

44. potassium transport via uniport reversible (facilitated diffusion), periplasmatic
   potassium [periplasm] <-> potassium [cytoplasm]

45. potassium proton antiporter irreversible, periplasmatic
   H+ [periplasm] + potassium [cytoplasm] -> H+ [cytoplasm] + potassium [periplasm]

46. potassium diffusion extracellular to periplasm
   potassium [extracellular] <-> potassium [periplasm]

47. ZN2t4, periplasmatic
   H+ [periplasm] + potassium [periplasm] + Zinc [cytoplasm] <-> H+ [cytoplasm] + potassium [cytoplasm] + Zinc [periplasm]

48. Zinc diffusion extracellular to periplasm
   Zinc [extracellular] <-> Zinc [periplasm]

49. zinc transport via ABC system, periplasmatic, EC 3.6.3.5
   ATP [cytoplasm] + H2O [cytoplasm] + Zinc [periplasm] -> ADP [cytoplasm] + H+ [cytoplasm] + phosphate [cytoplasm] + Zinc [cytoplasm]

50. L-cysteinylglycine diffusion extracellular to periplasm
   L-cysteinylglycine [extracellular] <-> L-cysteinylglycine [periplasm]

51. L-cysteinylglycine transport via ABC system, periplasmatic
   ATP [cytoplasm] + L-cysteinylglycine [periplasm] + H2O [cytoplasm] -> ADP [cytoplasm] + L-cysteinylglycine [cytoplasm] + H+ [cytoplasm] + phosphate [cytoplasm]

52. Citrate diffusion extracellular to periplasm
   Citrate [extracellular] <-> Citrate [periplasm]

53. iron (III) dicitrate transport via ABC system, periplasmatic
   ATP [cytoplasm] + 2 Citrate [periplasm] + Fe3+ [periplasm] + H2O [cytoplasm] -> ADP [cytoplasm] + 2 Citrate [cytoplasm] + Fe3+ [cytoplasm] + H+ [cytoplasm] + phosphate [cytoplasm]

54. Chloride diffusion extracellular to periplasm
   Chloride [extracellular] <-> Chloride [periplasm]

55. Major Facilitator(MFS) TCDB:2.A.1.14.6, periplasmatic
   Chloride [periplasm] <-> Chloride [cytoplasm]

56. carbon dioxide diffusion extracellular to periplasm
   CO2 [extracellular] <-> CO2 [periplasm]

57. CO2 Transporter via Diffusion, periplasmatic
   CO2 [periplasm] <-> CO2 [cytoplasm]

58. Co2+ diffusion extracellular to periplasm
   Co2+ [extracellular] <-> Co2+ [periplasm]

59. cobalt transport in/out via permease (no H+), periplasmatic
   Co2+ [cytoplasm] <-> Co2+ [periplasm]

60. chromate transport out via proton antiport, periplasmatic
   chromate [cytoplasm] + H+ [periplasm] <-> chromate [periplasm] + H+ [cytoplasm]

61. chromate diffusion extracellular to periplasm
   chromate [extracellular] <-> chromate [periplasm]

62. Cu2+ diffusion extracellular to periplasm
   Cu2+ [extracellular] <-> Cu2+ [periplasm]

63. Copper transport via ABC system, periplasmatic
   ATP [cytoplasm] + Cu2+ [periplasm] + H2O [cytoplasm] -> ADP [cytoplasm] + Cu2+ [cytoplasm] + H+ [cytoplasm] + phosphate [cytoplasm]

64. Copper export via ATPase, periplasmatic
   ATP [cytoplasm] + Cu2+ [cytoplasm] + H2O [cytoplasm] -> ADP [cytoplasm] + Cu2+ [periplasm] + H+ [cytoplasm] + phosphate [cytoplasm]

65. Dextrin diffusion extracellular to periplasm
   Dextrin [extracellular] <-> Dextrin [periplasm]

66. Dextrin uptake via ABC transporter, periplasmatic
   ATP [cytoplasm] + Dextrin [periplasm] + H2O [cytoplasm] -> ADP [cytoplasm] + Dextrin [cytoplasm] + H+ [cytoplasm] + phosphate [cytoplasm]

67. Fe2+ diffusion extracellular to periplasm
   Fe2+ [extracellular] <-> Fe2+ [periplasm]

68. iron (II) transport via ABC system, periplasmatic
   ATP [cytoplasm] + Fe2+ [periplasm] + H2O [cytoplasm] -> ADP [cytoplasm] + Fe2+ [cytoplasm] + H+ [cytoplasm] + phosphate [cytoplasm]

69. Fe3+ diffusion extracellular to periplasm
   Fe3+ [extracellular] <-> Fe3+ [periplasm]

70. iron (III) transport via ABC system, periplasmatic, EC 3.6.3.30
   ATP [cytoplasm] + Fe3+ [periplasm] + H2O [cytoplasm] -> ADP [cytoplasm] + Fe3+ [cytoplasm] + H+ [cytoplasm] + phosphate [cytoplasm]

71. Formate diffusion extracellular to periplasm
   Formate [extracellular] <-> Formate [periplasm]

72. formate transport via diffusion, periplasmatic
   Formate [periplasm] <-> Formate [cytoplasm]

73. Fumarate diffusion extracellular to periplasm
   Fumarate [extracellular] <-> Fumarate [periplasm]

74. fumarate irreversible transport via symport, periplasmatic
   Fumarate [periplasm] + H+ [periplasm] -> Fumarate [cytoplasm] + H+ [cytoplasm]

75. glycolaldehyde diffusion extracellular to periplasm
   glycolaldehyde [extracellular] <-> glycolaldehyde [periplasm]

76. Glycoaldehydye reversible transport, periplasmatic
   glycolaldehyde [periplasm] <-> glycolaldehyde [cytoplasm]

77. D-glucose diffusion extracellular to periplasm
   D-glucose [extracellular] <-> D-glucose [periplasm]

78. D-glucose transport via ABC system, periplasmatic, EC 3.6.3.17
   ATP [cytoplasm] + D-glucose [periplasm] + H2O [cytoplasm] -> ADP [cytoplasm] + D-glucose [cytoplasm] + H+ [cytoplasm] + phosphate [cytoplasm]

79. L-glutamate diffusion extracellular to periplasm
   L-glutamate [extracellular] <-> L-glutamate [periplasm]

80. L-glutamate transport in via proton symport, periplasmatic
   L-glutamate [periplasm] + H+ [periplasm] -> L-glutamate [cytoplasm] + H+ [cytoplasm]

81. Major Facilitator (Mfs) Tcdb:2.A.18.6.3, periplasmatic
   L-glutamate [periplasm] + Sodium [periplasm] -> L-glutamate [cytoplasm] + Sodium [cytoplasm]

82. Glycyl-L-asparagine diffusion extracellular to periplasm
   Glycyl-L-asparagine [extracellular] <-> Glycyl-L-asparagine [periplasm]

83. Glycyl-L-asparagine transport via ABC system, periplasmatic
   ATP [cytoplasm] + Glycyl-L-asparagine [periplasm] + H2O [cytoplasm] -> ADP [cytoplasm] + Glycyl-L-asparagine [cytoplasm] + H+ [cytoplasm] + phosphate [cytoplasm]

84. Glycyl-L-aspartate diffusion extracellular to periplasm
   Glycyl-L-aspartate [extracellular] <-> Glycyl-L-aspartate [periplasm]

85. Glycyl-L-aspartate transport via ABC system, periplasmatic
   ATP [cytoplasm] + Glycyl-L-aspartate [periplasm] + H2O [cytoplasm] -> ADP [cytoplasm] + Glycyl-L-aspartate [cytoplasm] + H+ [cytoplasm] + phosphate [cytoplasm]

86. Glycerol 3-phosphate diffusion extracellular to periplasm
   Glycerol 3-phosphate [extracellular] <-> Glycerol 3-phosphate [periplasm]

87. glycerol-3-phosphate transport in via proton symport irreversible, periplasmatic
   Glycerol 3-phosphate [periplasm] + H+ [periplasm] -> Glycerol 3-phosphate [cytoplasm] + H+ [cytoplasm]

88. Gly-Cys diffusion extracellular to periplasm
   Gly-Cys [extracellular] <-> Gly-Cys [periplasm]

89. Gly-Cys ABC transporter, periplasmatic
   ATP [cytoplasm] + Gly-Cys [periplasm] + H2O [cytoplasm] -> ADP [cytoplasm] + Gly-Cys [cytoplasm] + H+ [cytoplasm] + phosphate [cytoplasm]

90. Glycerol diffusion extracellular to periplasm
   Glycerol [extracellular] <-> Glycerol [periplasm]

91. Glycerol Transport via Channel, periplasmatic
   Glycerol [cytoplasm] <-> Glycerol [periplasm]

92. Glycyl-L-glutamine diffusion extracellular to periplasm
   Glycyl-L-glutamine [extracellular] <-> Glycyl-L-glutamine [periplasm]

93. Glycyl-L-glutamine transport via ABC system, periplasmatic
   ATP [cytoplasm] + Glycyl-L-glutamine [periplasm] + H2O [cytoplasm] -> ADP [cytoplasm] + Glycyl-L-glutamine [cytoplasm] + H+ [cytoplasm] + phosphate [cytoplasm]

94. Glycyl-L-glutamate diffusion extracellular to periplasm
   Glycyl-L-glutamate [extracellular] <-> Glycyl-L-glutamate [periplasm]

95. Glycyl-L-glutamate transport via ABC system, periplasmatic
   ATP [cytoplasm] + Glycyl-L-glutamate [periplasm] + H2O [cytoplasm] -> ADP [cytoplasm] + Glycyl-L-glutamate [cytoplasm] + H+ [cytoplasm] + phosphate [cytoplasm]

96. Glycylleucine diffusion extracellular to periplasm
   Glycylleucine [extracellular] <-> Glycylleucine [periplasm]

97. Transport of Glycylleucine by the Apical Pept1 Amino Acid Transporters, periplasmatic
   Glycylleucine [periplasm] + H+ [periplasm] -> Glycylleucine [cytoplasm] + H+ [cytoplasm]

98. Glycyl-L-methionine diffusion extracellular to periplasm
   Glycyl-L-methionine [extracellular] <-> Glycyl-L-methionine [periplasm]

99. Glycyl-L-methionine transport via ABC system, periplasmatic
   ATP [cytoplasm] + Glycyl-L-methionine [periplasm] + H2O [cytoplasm] -> ADP [cytoplasm] + Glycyl-L-methionine [cytoplasm] + H+ [cytoplasm] + phosphate [cytoplasm]

100. Glycylphenylalanine diffusion extracellular to periplasm
   Glycylphenylalanine [extracellular] <-> Glycylphenylalanine [periplasm]

101. Glycyl-L-phenylalanine transport via ABC system, periplasmatic
   ATP [cytoplasm] + Glycylphenylalanine [periplasm] + H2O [cytoplasm] -> ADP [cytoplasm] + Glycylphenylalanine [cytoplasm] + H+ [cytoplasm] + phosphate [cytoplasm]

102. Glycylproline diffusion extracellular to periplasm
   Glycylproline [extracellular] <-> Glycylproline [periplasm]

103. Glycyl-L-proline transport via ABC system, periplasmatic
   ATP [cytoplasm] + Glycylproline [periplasm] + H2O [cytoplasm] -> ADP [cytoplasm] + Glycylproline [cytoplasm] + H+ [cytoplasm] + phosphate [cytoplasm]

104. Glycyl-L-tyrosine diffusion extracellular to periplasm
   Glycyl-L-tyrosine [extracellular] <-> Glycyl-L-tyrosine [periplasm]

105. Glycyl-L-tyrosine transport via ABC system, periplasmatic
   ATP [cytoplasm] + Glycyl-L-tyrosine [periplasm] + H2O [cytoplasm] -> ADP [cytoplasm] + Glycyl-L-tyrosine [cytoplasm] + H+ [cytoplasm] + phosphate [cytoplasm]

106. Water diffusion extracellular to periplasm
   H2O [extracellular] <-> H2O [periplasm]

107. H2O Transport via Diffusion, periplasmatic
   H2O [periplasm] <-> H2O [cytoplasm]

108. hydrogen transport, periplasmatic
   Hydrogen [cytoplasm] <-> Hydrogen [periplasm]

109. Hydrogen diffusion extracellular to periplasm
   Hydrogen [extracellular] <-> Hydrogen [periplasm]

110. Mercury (Hg+2) ABC transporter, periplasmatic
   ATP [cytoplasm] + H2O [cytoplasm] + Hg2+ [cytoplasm] -> ADP [cytoplasm] + H+ [cytoplasm] + Hg2+ [periplasm] + phosphate [cytoplasm]

111. Hg2+ diffusion extracellular to periplasm
   Hg2+ [extracellular] <-> Hg2+ [periplasm]

112. proton diffusion extracellular to periplasm
   H+ [extracellular] <-> H+ [periplasm]

113. Indole diffusion extracellular to periplasm
   Indole [extracellular] <-> Indole [periplasm]

114. Indole transport via proton symport, reversible, periplasmatic
   H+ [periplasm] + Indole [periplasm] <-> H+ [cytoplasm] + Indole [cytoplasm]

115. Isobutyrate, 2-Methylpropanoate diffusion extracellular to periplasm
   Isobutyrate, 2-Methylpropanoate [extracellular] <-> Isobutyrate, 2-Methylpropanoate [periplasm]

116. Isobutyrate transport via proton symport, periplasmatic
   H+ [periplasm] + Isobutyrate, 2-Methylpropanoate [periplasm] <-> H+ [cytoplasm] + Isobutyrate, 2-Methylpropanoate [cytoplasm]

117. Isocaproate diffusion extracellular to periplasm
   Isocaproate [extracellular] <-> Isocaproate [periplasm]

118. Isocaproate transport via proton symport, periplasmatic
   H+ [periplasm] + Isocaproate [periplasm] <-> H+ [cytoplasm] + Isocaproate [cytoplasm]

119. Isovalerate, 3-Methylbutanoate diffusion extracellular to periplasm
   Isovalerate, 3-Methylbutanoate [extracellular] <-> Isovalerate, 3-Methylbutanoate [periplasm]

120. Isovalerate transport via proton symport, periplasmatic
   H+ [periplasm] + Isovalerate, 3-Methylbutanoate [periplasm] <-> H+ [cytoplasm] + Isovalerate, 3-Methylbutanoate [cytoplasm]

121. D-lactate diffusion extracellular to periplasm
   D-lactate [extracellular] <-> D-lactate [periplasm]

122. D-Lactate Transport via Proton Symport, periplasmatic
   H+ [periplasm] + D-lactate [periplasm] <-> H+ [cytoplasm] + D-lactate [cytoplasm]

123. Lactose diffusion extracellular to periplasm
   Lactose [extracellular] <-> Lactose [periplasm]

124. lactose transport via ABC system (import), periplasmatic
   ATP [cytoplasm] + H2O [cytoplasm] + Lactose [periplasm] -> ADP [cytoplasm] + H+ [cytoplasm] + Lactose [cytoplasm] + phosphate [cytoplasm]

125. L-leucine diffusion extracellular to periplasm
   L-leucine [extracellular] <-> L-leucine [periplasm]

126. L-leucine reversible transport via proton symport, periplasmatic
   H+ [periplasm] + L-leucine [periplasm] <-> H+ [cytoplasm] + L-leucine [cytoplasm]

127. L-lysine diffusion extracellular to periplasm
   L-lysine [extracellular] <-> L-lysine [periplasm]

128. L-lysine reversible transport via proton symport, periplasmatic
   H+ [periplasm] + L-lysine [periplasm] <-> H+ [cytoplasm] + L-lysine [cytoplasm]

129. (S)-malate(2-) diffusion extracellular to periplasm
   L-malate [extracellular] <-> L-malate [periplasm]

130. L-malate reversible transport via proton symport, periplasmatic
   H+ [periplasm] + L-malate [periplasm] <-> H+ [cytoplasm] + L-malate [cytoplasm]

131. D-Mannose diffusion extracellular to periplasm
   D-Mannose [extracellular] <-> D-Mannose [periplasm]

132. mannose transport via ABC transporter, periplasmatic
   ATP [cytoplasm] + H2O [cytoplasm] + D-Mannose [periplasm] -> ADP [cytoplasm] + H+ [cytoplasm] + D-Mannose [cytoplasm] + phosphate [cytoplasm]

133. L-methionyl-L-alanine diffusion extracellular to periplasm
   L-methionyl-L-alanine [extracellular] <-> L-methionyl-L-alanine [periplasm]

134. L-methionyl-L-alanine transport via ABC system, periplasmatic
   ATP [cytoplasm] + H2O [cytoplasm] + L-methionyl-L-alanine [periplasm] -> ADP [cytoplasm] + H+ [cytoplasm] + L-methionyl-L-alanine [cytoplasm] + phosphate [cytoplasm]

135. L-methionine diffusion extracellular to periplasm
   L-methionine [extracellular] <-> L-methionine [periplasm]

136. L-methionine reversible transport via proton symport, periplasmatic
   H+ [periplasm] + L-methionine [periplasm] <-> H+ [cytoplasm] + L-methionine [cytoplasm]

137. magnesium diffusion extracellular to periplasm
   magnesium [extracellular] <-> magnesium [periplasm]

138. magnesium transport via ABC system, periplasmatic
   ATP [cytoplasm] + H2O [cytoplasm] + magnesium [periplasm] -> ADP [cytoplasm] + H+ [cytoplasm] + magnesium [cytoplasm] + phosphate [cytoplasm]

139. magnesium transport in/out via permease (no H+), periplasmatic
   magnesium [cytoplasm] <-> magnesium [periplasm]

140. Mn2+ diffusion extracellular to periplasm
   Mn2+ [extracellular] <-> Mn2+ [periplasm]

141. manganese transport in via proton symport, periplasmatic
   H+ [periplasm] + Mn2+ [periplasm] -> H+ [cytoplasm] + Mn2+ [cytoplasm]

142. Menaquinone 7 diffusion extracellular to periplasm
   Menaquinone 7 [extracellular] <-> Menaquinone 7 [periplasm]

143. Menaquinone secretion (menaquinone 7), periplasmatic
   Menaquinone 7 [periplasm] -> Menaquinone 7 [cytoplasm]

144. Sodium diffusion extracellular to periplasm
   Sodium [extracellular] <-> Sodium [periplasm]

145. Sodium Proton Antiporter (H:Na Is 1:1), periplasmatic
   H+ [periplasm] + Sodium [cytoplasm] <-> H+ [cytoplasm] + Sodium [periplasm]

146. Transport of Ammonium ion, periplasmatic
   Ammonium [periplasm] <-> Ammonium [cytoplasm]

147. Ammonium diffusion extracellular to periplasm
   Ammonium [extracellular] <-> Ammonium [periplasm]

148. O2 transport in via diffusion, periplasmatic
   O2 [periplasm] -> O2 [cytoplasm]

149. O2 diffusion extracellular to periplasm
   O2 [extracellular] <-> O2 [periplasm]

150. Ornithine diffusion extracellular to periplasm
   Ornithine [extracellular] <-> Ornithine [periplasm]

151. orntithine reversible transport in via proton symport, periplasmatic
   H+ [periplasm] + Ornithine [periplasm] <-> H+ [cytoplasm] + Ornithine [cytoplasm]

152. Lead diffusion extracellular to periplasm
   Lead [extracellular] <-> Lead [periplasm]

153. Lead (Pb+2) ABC transporter, periplasmatic
   ATP [cytoplasm] + H2O [cytoplasm] + Lead [cytoplasm] -> ADP [cytoplasm] + H+ [cytoplasm] + Lead [periplasm] + phosphate [cytoplasm]

154. Protoheme diffusion extracellular to periplasm
   Protoheme [extracellular] <-> Protoheme [periplasm]

155. Heme transport via ABC system, periplasmatic
   ATP [cytoplasm] + H2O [cytoplasm] + Protoheme [periplasm] -> ADP [cytoplasm] + H+ [cytoplasm] + Protoheme [cytoplasm] + phosphate [cytoplasm]

156. L-phenylalanine diffusion extracellular to periplasm
   L-phenylalanine [extracellular] <-> L-phenylalanine [periplasm]

157. L-phenylalanine reversible transport via proton symport, periplasmatic
   H+ [periplasm] + L-phenylalanine [periplasm] <-> H+ [cytoplasm] + L-phenylalanine [cytoplasm]

158. phosphate transport via ABC system, periplasmatic
   ATP [cytoplasm] + H2O [cytoplasm] + phosphate [periplasm] -> ADP [cytoplasm] + H+ [cytoplasm] + 2 phosphate [cytoplasm]

159. PIt6b irreversible, periplasmatic
   H+ [periplasm] + phosphate [periplasm] -> H+ [cytoplasm] + phosphate [cytoplasm]

160. PIt7ir, periplasmatic
   3 Sodium [periplasm] + phosphate [periplasm] -> 3 Sodium [cytoplasm] + phosphate [cytoplasm]

161. hydrogenphosphate diffusion extracellular to periplasm
   phosphate [extracellular] <-> phosphate [periplasm]

162. Propionate transport via proton symport reversible, periplasmatic
   H+ [cytoplasm] + Propionate [cytoplasm] <-> H+ [periplasm] + Propionate [periplasm]

163. propionate diffusion extracellular to periplasm
   Propionate [extracellular] <-> Propionate [periplasm]

164. Diphosphate export via proton symport, periplasmatic
   H+ [cytoplasm] + Diphosphate [cytoplasm] -> H+ [periplasm] + Diphosphate [periplasm]

165. Diphosphate diffusion extracellular to periplasm
   Diphosphate [extracellular] <-> Diphosphate [periplasm]

166. L-serine diffusion extracellular to periplasm
   L-serine [extracellular] <-> L-serine [periplasm]

167. L-serine reversible transport via proton symport, periplasmatic
   H+ [periplasm] + L-serine [periplasm] <-> H+ [cytoplasm] + L-serine [cytoplasm]

168. Siroheme diffusion extracellular to periplasm
   Siroheme [extracellular] <-> Siroheme [periplasm]

169. Siroheme transport via ABC system, periplasmatic
   ATP [cytoplasm] + H2O [cytoplasm] + Siroheme [periplasm] -> ADP [cytoplasm] + H+ [cytoplasm] + phosphate [cytoplasm] + Siroheme [cytoplasm]

170. sulfate diffusion extracellular to periplasm
   sulfate [extracellular] <-> sulfate [periplasm]

171. sulfate transport in via proton symport, periplasmatic
   H+ [periplasm] + sulfate [periplasm] <-> H+ [cytoplasm] + sulfate [cytoplasm]

172. sulfate transport via ABC system, periplasmatic, EC 3.6.3.25
   ATP [cytoplasm] + H2O [cytoplasm] + sulfate [periplasm] -> ADP [cytoplasm] + H+ [cytoplasm] + phosphate [cytoplasm] + sulfate [cytoplasm]

173. Spermidine diffusion extracellular to periplasm
   Spermidine [extracellular] <-> Spermidine [periplasm]

174. spermidine transport via ABC system, periplasmatic, EC 3.6.3.31
   ATP [cytoplasm] + H2O [cytoplasm] + Spermidine [periplasm] -> ADP [cytoplasm] + H+ [cytoplasm] + phosphate [cytoplasm] + Spermidine [cytoplasm]

175. Succinate diffusion extracellular to periplasm
   Succinate [extracellular] <-> Succinate [periplasm]

176. succinate transport via proton symport, periplasmatic
   H+ [periplasm] + Succinate [periplasm] <-> H+ [cytoplasm] + Succinate [cytoplasm]

177. Thiamin diffusion extracellular to periplasm
   Thiamin [extracellular] <-> Thiamin [periplasm]

178. Thiamine Transport in via Proton Antiport, periplasmatic
   H+ [cytoplasm] + Thiamin [periplasm] <-> H+ [periplasm] + Thiamin [cytoplasm]

179. L-threonine diffusion extracellular to periplasm
   L-threonine [extracellular] <-> L-threonine [periplasm]

180. L-threonine reversible transport via proton symport, periplasmatic
   H+ [periplasm] + L-threonine [periplasm] <-> H+ [cytoplasm] + L-threonine [cytoplasm]

181. L-tryptophan diffusion extracellular to periplasm
   L-tryptophan [extracellular] <-> L-tryptophan [periplasm]

182. L-tryptophan reversible transport via proton symport, periplasmatic
   H+ [periplasm] + L-tryptophan [periplasm] <-> H+ [cytoplasm] + L-tryptophan [cytoplasm]

183. tetradecanoate (n-C14:0) diffusion extracellular to periplasm
   tetradecanoate (n-C14:0) [extracellular] <-> tetradecanoate (n-C14:0) [periplasm]

184. Tetradecanoate transport via proton symport, periplasmatic
   H+ [periplasm] + tetradecanoate (n-C14:0) [periplasm] -> H+ [cytoplasm] + tetradecanoate (n-C14:0) [cytoplasm]

185. L-tyrosine diffusion extracellular to periplasm
   L-tyrosine [extracellular] <-> L-tyrosine [periplasm]

186. L-tyrosine reversible transport via proton symport, periplasmatic
   H+ [periplasm] + L-tyrosine [periplasm] <-> H+ [cytoplasm] + L-tyrosine [cytoplasm]

187. Urea diffusion extracellular to periplasm
   Urea [extracellular] <-> Urea [periplasm]

188. Urea Transport via Facilitate Diffusion, periplasmatic
   Urea [periplasm] <-> Urea [cytoplasm]

189. L-valine diffusion extracellular to periplasm
   L-valine [extracellular] <-> L-valine [periplasm]

190. L-valine reversible transport via proton symport, periplasmatic
   H+ [periplasm] + L-valine [periplasm] <-> H+ [cytoplasm] + L-valine [cytoplasm]

191. Xanthine diffusion extracellular to periplasm
   Xanthine [extracellular] <-> Xanthine [periplasm]

192. xanthine transport in via proton symport, periplasmatic
   H+ [periplasm] + Xanthine [periplasm] -> H+ [cytoplasm] + Xanthine [cytoplasm]